Organism: Streptococcus pneumoniae Taiwan19F-14
Source: SPNE487213Cyc 17.0 (computationally predicted pathway/genome database)

Steps:
1. L-homoserine + ATP => H+ + O-phospho-L-homoserine + ADP (EC 2.7.1.39)
   enzyme: homoserine kinase, encoded by thrB (SPT_0914); located in cytoplasm
2. O-phospho-L-homoserine + H2O => phosphate + L-threonine (EC 4.2.3.1)
   enzyme: threonine synthase, encoded by thrC (SPT_2061); located in cytoplasm

Genes (2): thrB, thrC

This is the pathway threonine biosynthesis from homoserine

Identifier: HOMOSER-THRESYN-PWY
Pathway class: Threonine Biosynthesis
Part of: threonine biosynthesis; isoleucine biosynthesis I
Linked pathways: L-threonine -> isoleucine biosynthesis I (from threonine); L-homoserine -> homoserine biosynthesis
Evidence: computational
